Organism: Marchantia polymorpha
Source: MapMan bin assignment (MapMan store resource 538)

Genes assigned to this bin (1):
- mapoly0052s0053

MapMan bin: Protein translocation > mitochondrion > inner mitochondrion membrane TIM22 insertion system > component Tim10
Identifier: 23.2.4.4
Parent bin: Protein translocation > mitochondrion > inner mitochondrion membrane TIM22 insertion system
